Organism: Leucobacter viscericola. Proteins placed by automatic annotation (unreviewed entries).

Sub-pathway: L-glutamate 5-semialdehyde from L-glutamate
Step 1 of 2: glutamate 5-kinase (EC 2.7.2.11). Genes: proB (G7068_15795, A0A6G7XIT3)
  L-glutamate + ATP = L-glutamyl 5-phosphate + ADP [RHEA:14877]
Step 2 of 2: glutamate-5-semialdehyde dehydrogenase (EC 1.2.1.41). Genes: proA (G7068_15800, A0A6G7XJG6)
  L-glutamate 5-semialdehyde + phosphate + NADP(+) = L-glutamyl 5-phosphate + NADPH + H(+) [RHEA:19541]

Sub-pathway: L-proline from L-glutamate 5-semialdehyde
Step 1 of 1: pyrroline-5-carboxylate reductase (EC 1.5.1.2). Genes: proC (G7068_11185, A0A6G7XK96)
  L-proline + NAD(+) = (S)-1-pyrroline-5-carboxylate + NADH + 2 H(+) [RHEA:14105]
  L-proline + NADP(+) = (S)-1-pyrroline-5-carboxylate + NADPH + 2 H(+) [RHEA:14109]

Pathway: L-proline biosynthesis (amino-acid biosynthesis) in Leucobacter viscericola.
